Pathway: Arrhythmogenic right ventricular cardiomyopathy - Ailuropoda melanoleuca (giant panda)
KEGG pathway aml05412
Organism: Ailuropoda melanoleuca (giant panda) (Eukaryotes > Animals > Mammals > Carnivora)
Projected from a reference pathway through KEGG orthologs, so not all of it need apply to this organism.
Class: Human Diseases > Cardiovascular disease

Arrhythmogenic right ventricular cardiomyopathy (ARVC) is an inherited heart muscle disease that may result in arrhythmia, heart failure, and sudden death. The hallmark pathological findings are progressive myocyte loss and fibrofatty replacement, with a predilection for the right ventricle. A number of genetic studies have identified mutations in various components of the cardiac desmosome that have important roles in the pathogenesis of ARVC. Disruption of desmosomal function by defective proteins might lead to death of myocytes under mechanical stress. The myocardial injury may be accompanied by inflammation. Since regeneration of cardiac myocytes is limited, repair by fibrofatty replacement occurs. Several studies have implicated that desmosome dysfunction results in the delocalization and nuclear translocation of plakoglobin. As a result, competition between plakoglobin and beta-catenin will lead to the inhibition of Wnt/beta-catenin signaling, resulting in a shift from a myocyte fate towards an adipocyte fate of cells. The ryanodine receptor plays a crucial part in electromechanical coupling by control of release of calcium from the sarcoplasmic reticulum into the cytosol. Therefore, defects in this receptor could result in an imbalance of calcium homeostasis that might trigger cell death.

## Interactions and regulation (reference wiring, genes placed by orthology)
LAMA1/LAMA2 binds DAG1.
DAG1 binds DAG1.
SSPN binds the complex of SGCD + SGCG/SGCZ + SGCB + SGCA/SGCE.
The complex of SGCD + SGCG/SGCZ + SGCB + SGCA/SGCE binds DAG1.
DMD binds DAG1.
CAV3 binds NOS1.
NOS1 binds the complex of SNTA1/SNTB2/SNTB1 + DTNA + DMD.
Calcium cation activates RYR2.
CDH2 binds CDH2.
CTNNB1 activates TCF7 group (TCF7, TCF7L1, TCF7L2, LEF1).
JUP activates TCF7 group.
DSC2 has lost its interaction with DSC2.
DSG2 has lost its interaction with DSG2.
DSC2 has lost its interaction with DSG2.
GJA1 binds GJA1.
DSG2 has lost its interaction with DSC2.

## Genes
CTNNB1 (100477834): catenin beta-1-like [K02105]
TCF7 (100476528): transcription factor 7-like [K02620]
TCF7L1 (100480690): transcription factor 7-like 1-like [K04490]
TCF7L2 (100467719): transcription factor 7-like 2-like [K04491]
LEF1 (100465982): lymphoid enhancer-binding factor 1 [K04492]
CACNA1C (100479715): calcium channel, voltage-dependent, L type, alpha 1C subunit [K04850]
CACNA1D (100467700): voltage-dependent L-type calcium channel subunit alpha-1D-like [K04851]
CACNA1F (100468661): voltage-dependent L-type calcium channel subunit alpha-1F-like [K04853]
CACNA1S (100472835): voltage-dependent L-type calcium channel subunit alpha-1S-like [K04857]
CACNA2D1 (100463812): calcium channel, voltage-dependent, alpha 2/delta subunit 1 [K04858]
CACNA2D2 (100480599): calcium channel, voltage-dependent, alpha 2/delta subunit 2 [K04859]
CACNA2D3 (100483814): calcium channel, voltage-dependent, alpha 2/delta subunit 3 [K04860]
CACNA2D4 (100480223): calcium channel, voltage-dependent, alpha 2/delta subunit 4 [K04861]
CACNB1 (100469411): voltage-dependent L-type calcium channel subunit beta-1-like [K04862]
CACNB2 (100476165): voltage-dependent L-type calcium channel subunit beta-2-like [K04863]
CACNB3 (100479948): calcium channel, voltage-dependent, beta 3 subunit [K04864]
CACNB4 (100464104): voltage-dependent L-type calcium channel subunit beta-4-like [K04865]
CACNG1 (100481020): voltage-dependent calcium channel gamma-1 subunit-like [K04866]
CACNG2 (100467299): voltage-dependent calcium channel gamma-2 subunit-like [K04867]
CACNG3 (100477000): voltage-dependent calcium channel gamma-3 subunit-like [K04868]
CACNG4 (100480767): voltage-dependent calcium channel gamma-4 subunit-like [K04869]
CACNG5 (100476315): voltage-dependent calcium channel gamma-5 subunit-like [K04870]
CACNG6 (100465788): voltage-dependent calcium channel gamma-6 subunit-like [K04871]
CACNG7 (100465284): voltage-dependent calcium channel gamma-7 subunit-like [K04872]
RYR2 (100476576): ryanodine receptor 2 (cardiac) [K04962]
LAMA1 (100465830): laminin, alpha 1 [K05637]
LAMA2 (100484712): laminin, alpha 2 [K05637]
100470940: catenin alpha-2 isoform X1 [K05691]
CTNNA1 (100483944): catenin (cadherin-associated protein), alpha 1, 102kDa [K05691]
CTNNA3 (105234678): catenin alpha-3 [K05691]
105241995: catenin alpha-2 [K05691]
ACTG1 (100466132): actin [K05692]
100481739: actin [K05692]
117800125: actin, cytoplasmic 1 [K05692]
117800181: actin, cytoplasmic type 5 isoform X1 [K05692]
117800361: actin, cytoplasmic 1-like [K05692]
117800408: actin, cytoplasmic 1 [K05692]
ITGB1 (100482697): integrin beta-1-like [K05719]
SLC8A2 (100469610): sodium/calcium exchanger 2-like [K05849]
SLC8A3 (100471755): solute carrier family 8 (sodium/calcium exchanger), member 3 [K05849]
100474541: sodium/calcium exchanger 1-like [K05849]
ATP2A2 (100465047): sarcoplasmic/endoplasmic reticulum calcium ATPase 2-like [K05853; EC 7.2.2.10]
ATP2A3 (100465699): ATPase, Ca++ transporting, ubiquitous [K05853; EC 7.2.2.10]
ATP2A1 (100470716): sarcoplasmic/endoplasmic reticulum calcium ATPase 1-like [K05853; EC 7.2.2.10]
DAG1 (100475723): dystroglycan-like [K06265]
ITGA2B (100484185): integrin, alpha 2b (platelet glycoprotein IIb of IIb/IIIa complex, antigen CD41) [K06476]
ITGA1 (100476147): integrin, alpha 1 [K06480]
ITGA2 (100476403): integrin alpha-2-like [K06481]
ITGA3 (100479748): integrin alpha-3-like [K06482]
ITGA4 (100464670): integrin, alpha 4 (antigen CD49D, alpha 4 subunit of VLA-4 receptor) [K06483]
ITGA5 (100479433): integrin, alpha 5 (fibronectin receptor, alpha polypeptide) [K06484]
ITGA6 (100474079): integrin, alpha 6 [K06485]
100482044: integrin alpha-V-like [K06487]
ITGAV (100483894): integrin alpha-V-like [K06487]
ITGB3 (100476256): integrin, beta 3 (platelet glycoprotein IIIa, antigen CD61) [K06493]
ITGB4 (100469928): integrin beta-4-like [K06525]
ITGA7 (100475280): integrin, alpha 7 [K06583]
ITGA8 (100478512): integrin, alpha 8 [K06584]
ITGA9 (100480310): integrin, alpha 9 [K06585]
ITGA10 (100483953): integrin, alpha 10 [K06586]
ITGA11 (100479237): integrin, alpha 11 [K06587]
ITGB5 (100476382): integrin beta-5-like [K06588]
ITGB6 (100471721): integrin, beta 6 [K06589]
ITGB7 (100474212): integrin, beta 7 [K06590]
ITGB8 (100468149): integrin, beta 8 [K06591]
CDH2 (100475050): cadherin-2-like [K06736]
GJA1 (100481605): gap junction protein, alpha 1, 43kDa [K07372]
DSG2 (100468942): desmoglein 2 [K07597]
DSC2 (100468442): desmocollin-2 isoform X1 [K07601]
DES (100469020): desmin [K07610]
JUP (100466345): junction plakoglobin [K10056]
DMD (100484758): dystrophin isoform X11 [K10366]
DSP (100481906): desmoplakin isoform X1 [K10381]
SGCD (100475193): delta-sarcoglycan isoform X1 [K12563]
SGCG (100466169): gamma-sarcoglycan isoform X1 [K12564]
SGCA (100476488): alpha-sarcoglycan isoform X1 [K12565]
SGCB (100477567): beta-sarcoglycan [K12566]
EMD (100483911): emerin isoform X2 [K12569]
LMNA (100469629): lamin [K12641]
PKP2 (100473614): plakophilin 2 [K12642]
CAV3 (100473119): caveolin-3-like [K12959]
NOS1 (100468087): nitric oxide synthase 1 (neuronal) [K13240; EC 1.14.13.39]
ACTN2 (100481134): actinin, alpha 2 [K21073]
ACTN3 (100481456): alpha-actinin-3-like [K21073]
SSPN (100479654): sarcospan isoform X1 [K22194]
SNTA1 (100472670): alpha-1-syntrophin isoform X1 [K24063]
SNTB2 (100474561): beta-2-syntrophin [K24064]
SNTB1 (105240357): beta-1-syntrophin [K24064]
DTNA (100467566): dystrobrevin alpha isoform X19 [K26998]
SGCE (100474630): epsilon-sarcoglycan isoform X3 [K27061]
SGCZ (100472010): zeta-sarcoglycan [K27062]
